One subsystem of EMBL GEMs Streptomyces yerevanensis NRRL B 16943, a genome-scale metabolic model of Streptomyces yerevanensis NRRL B 16943: 3 reactions and 2 genes.
The model file names no subsystems; reactions are grouped by the subsystem or pathway that their identifiers have in BiGG, VMH, KEGG or MetaCyc, so a group may be only a fragment of its pathway.

reaction | equation | compartment | EC | gene rule | PMID
D-glucarate transport via proton symport, reversible | D-Glucarate [extracellular space] + H+ [extracellular space] <=> D-Glucarate [cytosol] + H+ [cytosol] | several | - | WP_033320390.1 | -
3-hydroxycinnamic acid transport via proton symport, reversible | 3-hydroxycinnamic acid [extracellular space] + H+ [extracellular space] <=> 3-hydroxycinnamic acid [cytosol] + H+ [cytosol] | several | - | WP_078492089.1 | -
3-(3-hydroxyphenyl)propionate transport via proton symport, reversible | 3-(3-hydroxy-phenyl)propionate [extracellular space] + H+ [extracellular space] <=> 3-(3-hydroxy-phenyl)propionate [cytosol] + H+ [cytosol] | several | - | WP_078492089.1 | -

Genes: WP_033320390.1, WP_078492089.1

Subsystem: Putative Transporters